Pathway: Sulfur metabolism - Streptomyces clavuligerus
KEGG pathway sclf00920
Organism: Streptomyces clavuligerus (Prokaryotes > Bacteria > Actinomycetota > Streptomyces)
Genes are placed on KEGG's reference pathway by orthology. The organism may not use every step.
Class: Metabolism > Energy metabolism

Sulfur is an essential element for life and the metabolism of organic sulfur compounds plays an important role in the global sulfur cycle. Sulfur occurs in various oxidation states ranging from +6 in sulfate to -2 in sulfide (H2S). Sulfate reduction can occur in both an energy consuming assimilatory pathway and an energy producing dissimilatory pathway. The assimilatory pathway, which is found in a wide range of organisms, produces reduced sulfur compounds for the biosynthesis of S-containing amino acids and does not lead to direct excretion of sulfide. In the dissimilatory pathway, which is restricted to obligatory anaerobic bacterial and archaeal lineages, sulfate (or sulfur) is the terminal electron acceptor of the respiratory chain producing large quantities of inorganic sulfide. Both pathways start from the activation of sulfate by reaction with ATP to form adenylyl sulfate (APS). In the assimilatory pathway APS is converted to 3'-phosphoadenylyl sulfate (PAPS) and then reduced to sulfite, and sulfite is further reduced to sulfide by the assimilatory sulfite reductase. In the dissimilatory pathway APS is directly reduced to sulfite, and sulfite is further reduced to sulfide by the dissimilatory sulfite reductase. The capacity for oxidation of sulfur is quite widespread among bacteria and archaea, comprising phototrophs and chemolithoautotrophs. The SOX (sulfur-oxidation) system is a well-known sulfur oxidation pathway and is found in both photosynthetic and non-photosynthetic sulfur-oxidizing bacteria. Green sulfur bacteria and purple sulfur bacteria carry out anoxygenic photosynthesis with reduced sulfur compounds such as sulfide and elemental sulfur, as well as thiosulfate (in some species with the SOX system), as the electron donor for photoautotrophic growth. In some chemolithoautotrophic sulfur oxidizers (such as Thiobacillus denitrificans), it has been suggested that dissimilatory sulfur reduction enzymes operate in the reverse direction, forming a sulfur oxidation pathway from sulfite to APS and then to sulfate.

Assimilatory sulfate reduction, sulfate => H2S (module M00176, complete in this genome)
Step 1: Sulfate <=> Adenylyl sulfate. ATP + Sulfate <=> Diphosphate + Adenylyl sulfate (R00529, EC 2.7.7.4). Catalysed by sulfate adenylyltransferase subunit 1: BB341_04460; sulfate adenylyltransferase subunit 2: BB341_04455.
Step 2: Adenylyl sulfate => 3'-Phosphoadenylyl sulfate. ATP + Adenylyl sulfate <=> ADP + 3'-Phosphoadenylyl sulfate (R00509, EC 2.7.1.25). Catalysed by adenylylsulfate kinase: BB341_04450.
Step 3: 3'-Phosphoadenylyl sulfate => Sulfite. Thioredoxin + 3'-Phosphoadenylyl sulfate <=> Thioredoxin disulfide + Sulfite + Adenosine 3',5'-bisphosphate (R02021, EC 1.8.4.8). Catalysed by phosphoadenosine phosphosulfate reductase: BB341_04445.
Step 4: Sulfite <=> Hydrogen sulfide. Hydrogen sulfide + 6 Oxidized ferredoxin + 3 H2O <=> Sulfite + 6 Reduced ferredoxin + 6 H+ (R00859, EC 1.8.7.1). Catalysed by sulfite reductase (ferredoxin): BB341_04435.

Further reactions
O-Acetyl-L-serine + Hydrogen sulfide => L-Cysteine. O-Acetyl-L-serine + Hydrogen sulfide <=> L-Cysteine + Acetate (R00897, EC 2.5.1.47). Catalysed by cysteine synthase: BB341_26405.
Thiosulfate => Tetrathionate. 2 Thiosulfate + Decylubiquinone <=> Tetrathionate + Decylubiquinol (R07177, EC 1.8.5.2). Catalysed by thiosulfate dehydrogenase (quinone) large subunit: BB341_10115.
O-Succinyl-L-homoserine + Hydrogen sulfide => Succinate + L-Homocysteine. O-Succinyl-L-homoserine + Hydrogen sulfide <=> L-Homocysteine + Succinate (R01288, EC 2.5.1.48). Catalysed by cystathionine gamma-synthase: BB341_09480.
Thiosulfate => Sulfite. Thiosulfate + Cyanide ion <=> Sulfite + Thiocyanate (R01931, EC 2.8.1.1). Catalysed by thiosulfate/3-mercaptopyruvate sulfurtransferase: BB341_05315, BB341_12630.
L-Homoserine => O-Succinyl-L-homoserine. Succinyl-CoA + L-Homoserine <=> CoA + O-Succinyl-L-homoserine (R01777, EC 2.3.1.46). Catalysed by homoserine O-acetyltransferase/O-succinyltransferase: BB341_00750, BB341_13955.
Alkanesulfonate => Sulfite. Alkanesulfonate + Reduced FMN + Oxygen <=> Aldehyde + FMN + Sulfite + H2O (R07210, EC 1.14.14.5). Catalysed by FMN reductase: BB341_14565, BB341_28735.
Methanesulfonic acid => Sulfite. Methanesulfonic acid + Reduced FMN + Oxygen <=> FMN + Sulfite + H2O + Formaldehyde (R10206, EC 1.14.14.34, 1.14.14.5). Catalysed by FMN reductase: BB341_14565, BB341_28735.

Other genes on the map
BB341_04465: sulfate ABC transporter substrate-binding protein [K15553]
BB341_04475: sulfate ABC transporter permease [K15554]
BB341_04470: sulfate ABC transporter ATP-binding protein [K15555; EC 7.6.2.14]

Modules complete in this genome
Assimilatory sulfate reduction, sulfate => H2S (M00176)
